Organism: Sorghum bicolor
Source: MapMan bin assignment (PLAZA 5.0)

Genes assigned to this bin (2):
- LOC110437479 (alpha-amylase/subtilisin inhibitor-like)
- LOC8082861 (alpha-amylase/subtilisin inhibitor)

MapMan bin: Protein homeostasis > proteolysis > protease inhibitor activities > Kunitz protease inhibitor
Identifier: 19.4.6.2
Parent bin: Protein homeostasis > proteolysis > protease inhibitor activities
